Lipid metabolism > glycerolipid biosynthesis > phosphatidylethanolamine > mitochondrial phosphatidylserine decarboxylation pathway > phosphatidylserine-transfer-dependent route > UPS2-Mdm35 phospholipid transfer complex > component UPS2
Arabidopsis thaliana, MapMan bin assignment (PLAZA 5.0)

Identifier: 5.2.4.3.1.1.1
Parent bin: Lipid metabolism > glycerolipid biosynthesis > phosphatidylethanolamine > mitochondrial phosphatidylserine decarboxylation pathway > phosphatidylserine-transfer-dependent route > UPS2-Mdm35 phospholipid transfer complex

Genes assigned to this bin (1):
- AT5G13070 (MSF1-like family protein)
